Organism: Zea mays B73
Source: MaizeGDB_E2P2_B73 E2P2 pathway table (computationally predicted pathway/genome database)

Steps:
1. 3-methylbut-3-en-1-yl diphosphate <=> prenyl diphosphate (EC 5.3.3.2)
   enzyme: isopentenyl-diphosphate Delta-isomerase, encoded by Zm00001eb192570, Zm00001eb288110, Zm00001eb323510, Zm00001eb349410
   follows step 2
2. prenyl diphosphate + 3-methylbut-3-en-1-yl diphosphate => geranyl diphosphate + diphosphate (EC 2.5.1.1)
   enzyme: dimethylallyltranstransferase, encoded by Zm00001eb107690, Zm00001eb325560
3. geranyl diphosphate + 3-methylbut-3-en-1-yl diphosphate => (2E,6E)-farnesyl diphosphate + diphosphate (EC 2.5.1.10)
   enzyme: (2E,6E)-farnesyl diphosphate synthase, encoded by Zm00001eb107690, Zm00001eb155590, Zm00001eb325560, Zm00001eb342550, Zm00001eb361070
4. (2E,6E)-farnesyl diphosphate + H2O => (2E,6E)-farnesol + diphosphate (EC 3.1.7.6)
   no enzyme is linked to this step in the database

Genes (9): Zm00001eb192570, Zm00001eb288110, Zm00001eb323510, Zm00001eb349410, Zm00001eb107690, Zm00001eb325560, Zm00001eb155590, Zm00001eb342550, Zm00001eb361070

This is the pathway all-trans-farnesol biosynthesis

Identifier: PWY-6859
Synonyms: trans,trans-farnesol biosynthesis
Pathway class: Sesquiterpenoid Biosynthesis
Evidence in the reference record: computational

Summary (from the reference record of this pathway):
Background There is growing interest in biologically produced compounds with properties similar to petroleum-derived diesel. Isoprenoid compounds are suitable for direct substitution of diesel fuels or as additives to improve the cetane number of diesel blends (cetane number is a measurement of the combustion quality of of diesel fuels, it is analagous to the octane number for gasoline). Biodiesel has both disadvantages and advantages compared to petroleum diesel. The disadvantages include biodiesel having poorer cold weather characteristics, producing higher nitrous oxide emissions and a greater ability to oxidize. The advantages include biodiesel being derived from a renewable source, having a lower sulfur content and hence lower oxidized sulfur emissions, increased lubricity and lower carbon monoxide emssions. Isoprenoid compounds are derived from isopentenyl pyrophosphate (IPP) and dimethyl alleyl diphosphate (DMAPP). These two compounds can be derived from two distinct pathways: the mevalonate pathway I (MVA) and the methylerythritol phosphate pathway (MEP), also known as deoxyxylulose pathway. Energetically, the MVA pathway is more favorable than the MEP pathway as illustrated by the following stoichiometry: MVA pathway: 1.5 glucose ---> IPP + 4CO2 + 8 [H] MEP pathway: 1 glucose ---> 3 ATP + 2[H] ---> IPP + CO2 + ADP The MVA pathway does not require an input of ATP and generates protons which can be used to generate ATP. When engineering microbes to overproduce certain isoprenoid compounds, it is important to consider the energetics of these two pathways. About this Pathway "Isopentenyl diphosphate (IPP) and dimethylallyl diphosphate (DMAPP) are both derived from either the MVA or MEP pathways. These compounds are precursors to E,E farnesyl diphosphate, an intermediate in farnesol biosynthesis. Farnesol is a putative diesel fuel [PMID 16484724]. A soluble form of phosphatase was identified in Saccharomyces cerevisiae, which is capable of converting farnesyl diphosphate (FPP) to E,E-farnesol [PMID 16484724]. N-terminal sequence analysis of the purified FPP phosphatase revealed it was a truncated form of alkaline phosphatase, Pho8 lacking 62 amino acids from the N-terminus. FPP can also be converted to farnesane, another valuable diesel fuel, but this does not occur naturally in a biological system.
